Phosphatidylethanolamine biosynthesis in Leptidea sinapis

Class: Phospholipid metabolism. Proteins placed by automatic annotation (unreviewed entries).

Other members. Genes: LSINAPIS_LOCUS9279 (A0A5E4QKG8), LSINAPIS_LOCUS13229 (A0A5E4QZQ4)
